Secondary metabolism > phenolics > flavonoid biosynthesis
Medicago truncatula, MapMan bin assignment (PLAZA 5.0)

Identifier: 9.2.2
Parent bin: Secondary metabolism > phenolics
Child terms with annotated genes: Secondary metabolism > phenolics > flavonoid biosynthesis > polyketide/acetate pathway (6); Secondary metabolism > phenolics > flavonoid biosynthesis > anthocyanidins (5); Secondary metabolism > phenolics > flavonoid biosynthesis > chalcones (24); Secondary metabolism > phenolics > flavonoid biosynthesis > flavanones (7); Secondary metabolism > phenolics > flavonoid biosynthesis > flavones (4); Secondary metabolism > phenolics > flavonoid biosynthesis > dihydroflavonols (9); Secondary metabolism > phenolics > flavonoid biosynthesis > flavonols (4); Secondary metabolism > phenolics > flavonoid biosynthesis > flavonol glycosides (9); Secondary metabolism > phenolics > flavonoid biosynthesis > aurones (4); Secondary metabolism > phenolics > flavonoid biosynthesis > isoflavonoids (33)

Secondary metabolism > phenolics > flavonoid biosynthesis > polyketide/acetate pathway (6):
Medtr3g046330, Medtr7g406860, Medtr3g073820, Medtr4g022430, Medtr1g047210, Medtr3g073860

Secondary metabolism > phenolics > flavonoid biosynthesis > anthocyanidins (5):
- Medtr5g011250
- Medtr1g022440
- Medtr1g022445
- Medtr1g093720
- Medtr4g092080

Secondary metabolism > phenolics > flavonoid biosynthesis > chalcones (24):
Medtr1g097910, Medtr1g097935, Medtr1g098140, Medtr2g058470, Medtr3g083910, Medtr3g083920, Medtr3g086260, Medtr3g088675, Medtr5g007713, Medtr5g007717, Medtr5g007723, Medtr5g007730, Medtr5g007740, Medtr5g007760, Medtr5g033880, Medtr5g043750, Medtr7g016700, Medtr7g016720, Medtr7g016780, Medtr7g016800, Medtr7g016820, Medtr7g084300, Medtr7g113405, Medtr8g069800

Secondary metabolism > phenolics > flavonoid biosynthesis > flavanones (7):
Medtr1g115890, Medtr3g093980, Medtr7g027135, Medtr1g115870, Medtr1g115820, Medtr1g115840, Medtr1g115850

Secondary metabolism > phenolics > flavonoid biosynthesis > flavones (4):
Medtr1g107295, Medtr4g062500, Medtr3g092890, Medtr4g062510

Secondary metabolism > phenolics > flavonoid biosynthesis > dihydroflavonols (9):
- Medtr4g109470
- Medtr3g025260
- Medtr8g075890
- Medtr3g436540
- Medtr3g025230
- Medtr3g058610
- Medtr8g075830
- Medtr5g022020
- Medtr3g024520

Secondary metabolism > phenolics > flavonoid biosynthesis > flavonols (4):
- Medtr5g059140
- Medtr5g059130
- Medtr3g072820
- Medtr3g072810

Secondary metabolism > phenolics > flavonoid biosynthesis > flavonol glycosides (9):
- Medtr4g128690
- Medtr8g066610
- Medtr8g466240
- Medtr8g071070
- Medtr0009s0240
- Medtr4g485620
- Medtr4g128720
- Medtr2g059240
- Medtr4g485630

Secondary metabolism > phenolics > flavonoid biosynthesis > aurones (4):
- Medtr2g013030
- Medtr2g013010
- Medtr4g036500
- Medtr4g036400

Secondary metabolism > phenolics > flavonoid biosynthesis > isoflavonoids (33):
- Medtr3g020780
- Medtr4g088340
- Medtr3g450680
- Medtr5g020760
- Medtr1g105020
- Medtr4g094775
- Medtr0181s0030
- Medtr5g005900
- Medtr8g468780
- Medtr4g088345
- Medtr7g024520
- Medtr2g437880
- Medtr7g051020
- Medtr8g040860
- Medtr4g062500
- Medtr0171s0020
- Medtr7g024500
- Medtr5g005920
- Medtr1g076930
- Medtr0171s0010
- Medtr7g014570
- Medtr5g016410
- Medtr1g104933
- Medtr5g020800
- Medtr5g005850
- Medtr7g014510
- Medtr7g092620
- Medtr4g095050
- Medtr7g027960
- Medtr7g028020
- Medtr8g469300
- Medtr1g076940
- Medtr1g104930
